L-serine biosynthesis in Paraburkholderia phytofirmans OLGA172

Class: Amino-acid biosynthesis. Proteins placed by automatic annotation (unreviewed entries).

Sub-pathway: L-serine from 3-phospho-D-glycerate
Step 2 of 3: phosphoserine transaminase (EC 2.6.1.52). Genes: serC (AYM40_19765, A0A160FPP4), serC (AYM40_15160, A0A160FQE2)
  O-phospho-L-serine + 2-oxoglutarate = 3-phosphooxypyruvate + L-glutamate [RHEA:14329]
  4-(phosphooxy)-L-threonine + 2-oxoglutarate = (R)-3-hydroxy-2-oxo-4-phosphooxybutanoate + L-glutamate [RHEA:16573]
Step 3 of 3: phosphoserine phosphatase (EC 3.1.3.3). Genes: AYM40_11290 (A0A160FL88)
  O-phospho-D-serine + H2O = D-serine + phosphate [RHEA:24873]
  O-phospho-L-serine + H2O = L-serine + phosphate [RHEA:21208]
